Pathway: Valine, leucine and isoleucine biosynthesis - Bos indicus (zebu cattle)
KEGG pathway biu00290
Organism: Bos indicus (zebu cattle) (Eukaryotes > Animals > Mammals > Artiodactyla)
The steps and any description are KEGG's general ones. This genome's genes are matched to them by orthology.
Class: Metabolism > Amino acid metabolism

Reactions:
- 3-Methyl-2-oxobutanoic acid => L-Valine. L-Valine + 2-Oxoglutarate <=> 3-Methyl-2-oxobutanoic acid + L-Glutamate (R01214, EC 2.6.1.42). Catalysed by branched-chain amino acid aminotransferase: BCAT2 (109572623), BCAT1 (109559586).
- (S)-3-Methyl-2-oxopentanoic acid => L-Isoleucine. L-Isoleucine + 2-Oxoglutarate <=> (S)-3-Methyl-2-oxopentanoic acid + L-Glutamate (R02199, EC 2.6.1.42). Catalysed by branched-chain amino acid aminotransferase: BCAT2, BCAT1.
- L-Threonine => 2-Oxobutanoate. L-Threonine <=> 2-Oxobutanoate + Ammonia (R00996, EC 4.3.1.19). Catalysed by L-serine/L-threonine ammonia-lyase: SDSL (109571565), SDS (109571500).
- L-Leucine <=> 4-Methyl-2-oxopentanoate. L-Leucine + 2-Oxoglutarate <=> 4-Methyl-2-oxopentanoate + L-Glutamate (R01090, EC 2.6.1.42). Catalysed by branched-chain amino acid aminotransferase: BCAT2, BCAT1.

Compounds on the reference map, across all species:
Pyruvate; Acetyl-CoA; 2-Oxobutanoate; L-Leucine; 3-Methyl-2-oxobutanoic acid; L-Valine; L-Threonine; 4-Methyl-2-oxopentanoate; L-Isoleucine; (S)-3-Methyl-2-oxopentanoic acid; 2-Methylmaleate; alpha-Isopropylmalate; (R)-2-Methylmalate; 2-Isopropylmaleate; 3-Hydroxy-3-methyl-2-oxobutanoic acid; (2S)-2-Isopropyl-3-oxosuccinate; (R)-2,3-Dihydroxy-3-methylbutanoate; (2R,3S)-3-Isopropylmalate; (S)-2-Aceto-2-hydroxybutanoate; (R)-2,3-Dihydroxy-3-methylpentanoate; (S)-2-Acetolactate; D-erythro-3-Methylmalate; (R)-3-Hydroxy-3-methyl-2-oxopentanoate

Related pathways:
- Glycine, serine and threonine metabolism; Valine, leucine and isoleucine degradation; Pyruvate metabolism
